Glycosylphosphatidylinositol-anchor biosynthesis in Dendronalium phyllosphericum CENA369

Class: Glycolipid biosynthesis. Proteins placed by automatic annotation (unreviewed entries).

Other members. Genes: I8752_34060 (A0A8J7ICP0)
